Organism: Anas platyrhynchos platyrhynchos. Proteins placed by automatic annotation (unreviewed entries).

Other members. Genes: GDA (U3J6M0)

Pathway: guanine degradation (purine metabolism) in Anas platyrhynchos platyrhynchos.
